Organism: Sorangium cellulosum So ce56, genome GCF_000067165.1 (Myxococcota); 1 of 7 orthologous groups of one pathway present.

- DotG, Type IVB secretion/DNA transfer system protein DotG/IcmE, contains pentapeptide repeats (COG1357): SCE_RS00535 (WP_049876128.1, 670 aa), SCE_RS10155 (WP_012234616.1, 579 aa), SCE_RS10160 (WP_012234617.1, 808 aa), SCE_RS13935 (WP_012235351.1, 800 aa), SCE_RS13940 (WP_012235352.1, 579 aa), SCE_RS18555 (WP_012236253.1, 1722 aa), SCE_RS25315 (WP_012237564.1, 357 aa), SCE_RS25320 (WP_012237565.1, 890 aa), SCE_RS26530 (WP_012237801.1, 913 aa), SCE_RS29100 (WP_012238292.1, 349 aa), SCE_RS29105 (WP_012238293.1, 880 aa), SCE_RS29120 (WP_012238296.1, 735 aa), SCE_RS34810 (WP_012239393.1, 973 aa), SCE_RS34815 (WP_012239394.1, 363 aa), SCE_RS41580 (WP_012240727.1, 190 aa), SCE_RS42645 (WP_012240932.1, 745 aa), SCE_RS42650 (WP_012240933.1, 579 aa), SCE_RS42985 (WP_012241000.1, 1759 aa), SCE_RS43405 (WP_012241082.1, 356 aa), SCE_RS43410 (WP_044967192.1, 886 aa), SCE_RS47920 (WP_012232741.1, 778 aa), SCE_RS48540 (WP_012235120.1, 531 aa), SCE_RS50100 (WP_012241079.1, 831 aa)
Not found in this genome: DotC (COG6034), DotD (COG6035), DotE (COG6036), DotF (COG6037), DotH (COG6038), DotN (COG6039)

Pathway or system: Type IVB secretion/DNA transfer system.
